EMBL GEMs Shimwellia blattae DSM 4481 NBRC 105725: Carbohydrates and related molecules
Organism: Shimwellia blattae DSM 4481 NBRC 105725
5 reactions and 1 gene.
The model file names no subsystems; reactions are grouped by the subsystem or pathway that their identifiers have in BiGG, VMH, KEGG or MetaCyc, so a group may be only a fragment of its pathway.

1. Aldehyde dehydrogenase  propanal  NAD
   H2O + Nicotinamide adenine dinucleotide + Propanal => 2 H+ + Nicotinamide adenine dinucleotide - reduced + Propionate (n-C3:0)  (cytosol)
   Genes: WP_002443389.1

2. Aldehyde dehydrogenase  aminoacetaldehyde  NAD
   H2O + Nicotinamide adenine dinucleotide + Aminoacetaldehyde => Glycine + H+ + Nicotinamide adenine dinucleotide - reduced  (cytosol)
   Genes: WP_002443389.1

3. Aldehyde dehydrogenase  hexanal  NAD, EC 1.2.1.3, 1.2.1.36, 1.2.1.48
   H2O + Nicotinamide adenine dinucleotide + Hexanal => 2 H+ + Hexanoate (n-C6:0) + Nicotinamide adenine dinucleotide - reduced  (cytosol)
   Genes: WP_002443389.1

4. FORAMD, EC 3.5.1.49
   H2O + Formamide => Formate + Ammonium  (cytosol)

5. Inositol catabolic reactions  lumped
   ATP + 2-Inosose => ADP + Dihydroxyacetone phosphate + 2 H+ + Malonate semialdehyde  (cytosol)